Menaquinone biosynthesis in Bifidobacterium [indicum] DSM 20214 = LMG 11587

Class: Quinol/quinone metabolism. Proteins placed by automatic annotation (unreviewed entries).

Sub-pathway: menaquinol from 1,4-dihydroxy-2-naphthoate
Step 1 of 2: 1,4-dihydroxy-2-naphthoate polyprenyltransferase (EC 2.5.1.74). Genes: menA (BINDI_1032, A0A087VV26)
  an all-trans-polyprenyl diphosphate + 1,4-dihydroxy-2-naphthoate + H(+) = a 2-demethylmenaquinol + CO2 + diphosphate [RHEA:26478]
